Organism: Sorghum bicolor
Source: MapMan bin assignment (PLAZA 5.0)

Genes assigned to this bin (5):
- LOC8067203 (LIM domain-containing protein WLIM1)
- LOC8083314 (LIM domain-containing protein PLIM2c)
- LOC8078891 (LIM domain-containing protein PLIM2c)
- LOC8054287 (LIM domain-containing protein WLIM2a)
- LOC8065548 (clumping factor A)

MapMan bin: RNA biosynthesis > transcriptional regulation > transcription factor (LIM)
Identifier: 15.5.39
Parent bin: RNA biosynthesis > transcriptional regulation
